# O-Antigen nucleotide sugar biosynthesis - Sinimarinibacterium sp. NLF-5-8
KEGG pathway sini00541
Organism: Sinimarinibacterium sp. NLF-5-8 (Prokaryotes > Bacteria > other Gammaproteobacteria > Sinimarinibacterium)
Genes are placed on KEGG's reference pathway by orthology. The organism may not use every step.
Class: Metabolism > Glycan biosynthesis and metabolism

CMP-KDO biosynthesis, ribulose-5P => CMP-KDO (module M00063, complete in this genome):
Step 1: D-Ribulose 5-phosphate <=> D-Arabinose 5-phosphate. D-Arabinose 5-phosphate <=> D-Ribulose 5-phosphate (R01530, EC 5.3.1.13). Catalysed by arabinose-5-phosphate isomerase: GT972_13925.
Step 2: D-Arabinose 5-phosphate => 3-Deoxy-D-manno-octulosonate 8-phosphate. 3-Deoxy-D-manno-octulosonate 8-phosphate + Orthophosphate <=> Phosphoenolpyruvate + D-Arabinose 5-phosphate + H2O (R03254, EC 2.5.1.55). Catalysed by 2-dehydro-3-deoxyphosphooctonate aldolase (KDO 8-P synthase): kdsA (GT972_03890).
Step 3: 3-Deoxy-D-manno-octulosonate 8-phosphate => 3-Deoxy-D-manno-octulosonate. 3-Deoxy-D-manno-octulosonate 8-phosphate + H2O <=> 3-Deoxy-D-manno-octulosonate + Orthophosphate (R03350, EC 3.1.3.45). Catalysed by 3-deoxy-D-manno-octulosonate 8-phosphate phosphatase (KDO 8-P phosphatase): GT972_13930.
Step 4: 3-Deoxy-D-manno-octulosonate => CMP-3-deoxy-D-manno-octulosonate. CTP + 3-Deoxy-D-manno-octulosonate <=> Diphosphate + CMP-3-deoxy-D-manno-octulosonate (R03351, EC 2.7.7.38). Catalysed by 3-deoxy-manno-octulosonate cytidylyltransferase (CMP-KDO synthetase): kdsB (GT972_01545).

dTDP-L-Rha biosynthesis, Glc-1P => dTDP-L-Rha (module M00793, complete in this genome):
Step 1: D-Glucose 1-phosphate => dTDP-glucose. dTTP + D-Glucose 1-phosphate <=> Diphosphate + dTDP-glucose (R02328, EC 2.7.7.24). Catalysed by glucose-1-phosphate thymidylyltransferase: rfbA (GT972_06175).
Step 2: dTDP-glucose => dTDP-4-oxo-6-deoxy-D-glucose. dTDP-glucose <=> dTDP-4-oxo-6-deoxy-D-glucose + H2O (R06513, EC 4.2.1.46). Catalysed by dTDP-glucose 4,6-dehydratase: rfbB (GT972_06170).
Step 3: dTDP-4-oxo-6-deoxy-D-glucose <=> dTDP-4-dehydro-beta-L-rhamnose (R06514, EC 5.1.3.13). Catalysed by dTDP-4-dehydrorhamnose 3,5-epimerase: rfbC (GT972_06180).
Step 4: dTDP-4-dehydro-beta-L-rhamnose => dTDP-L-rhamnose. dTDP-L-rhamnose + NADP+ <=> dTDP-4-dehydro-beta-L-rhamnose + NADPH + H+ (R02777, EC 1.1.1.133). Catalysed by dTDP-4-dehydrorhamnose reductase: rfbD (GT972_06185).

Further reactions:
* UDP-glucose => UDP-glucuronate. UDP-glucose + H2O + 2 NAD+ <=> UDP-glucuronate + 2 NADH + 2 H+ (R00286, EC 1.1.1.22). Catalysed by UDPglucose 6-dehydrogenase: GT972_03985.
* CDP-4-dehydro-6-deoxy-D-glucose => CDP-4-dehydro-3,6-dideoxy-D-glucose. CDP-4-dehydro-3,6-dideoxy-D-glucose + NAD+ + H2O <=> CDP-4-dehydro-6-deoxy-D-glucose + NADH + H+ (R03391, EC 1.17.1.1). Catalysed by CDP-4-dehydro-6-deoxyglucose reductase, E3: GT972_03340.
* CDP-4-dehydro-6-deoxy-D-glucose => CDP-4-dehydro-3,6-dideoxy-D-glucose. CDP-4-dehydro-3,6-dideoxy-D-glucose + NADP+ + H2O <=> CDP-4-dehydro-6-deoxy-D-glucose + NADPH + H+ (R03392, EC 1.17.1.1). Catalysed by CDP-4-dehydro-6-deoxyglucose reductase, E3: GT972_03340.
* D-Glucose 1-phosphate <=> UDP-glucose. UTP + D-Glucose 1-phosphate <=> Diphosphate + UDP-glucose (R00289, EC 2.7.7.9). Catalysed by UTP--glucose-1-phosphate uridylyltransferase: galU (GT972_00065).
* N-Acetyl-alpha-D-glucosamine 1-phosphate => UDP-N-acetyl-alpha-D-glucosamine. UTP + N-Acetyl-alpha-D-glucosamine 1-phosphate <=> Diphosphate + UDP-N-acetyl-alpha-D-glucosamine (R00416, EC 2.7.7.23). Catalysed by bifunctional UDP-N-acetylglucosamine pyrophosphorylase / glucosamine-1-phosphate N-acetyltransferase: glmU (GT972_09755).

Modules complete in this genome:
* CMP-KDO biosynthesis, ribulose-5P => CMP-KDO (M00063)
* dTDP-L-Rha biosynthesis, Glc-1P => dTDP-L-Rha (M00793)
